Cofactor and Prosthetic Group Biosynthesis in Sulfitobacter pontiacus DSM 10014
Subsystem of EMBL GEMs Sulfitobacter pontiacus DSM 10014, a genome-scale metabolic model of Sulfitobacter pontiacus DSM 10014. It holds 124 reactions and 107 genes.
The model file names no subsystems; reactions are grouped by the subsystem or pathway that their identifiers have in BiGG, VMH, KEGG or MetaCyc, so a group may be only a fragment of its pathway.

1. 4-aminobenzoate synthase, EC 4.1.3.38
   4-amino-4-deoxychorismate → 4-Aminobenzoate + H+ + Pyruvate  (cytosol)
   Genes: mltG

2. Dihydropteroate synthase, EC 2.5.1.15
   4-Aminobenzoate + 6-hydroxymethyl-dihydropterin pyrophosphate → Dihydropteroate + Diphosphate  (cytosol)
   Genes: folP

3. Dihydrofolate synthase, EC 6.3.2.17
   ATP + Dihydropteroate + L-Glutamate → ADP + 7,8-Dihydrofolate + H+ + Phosphate  (cytosol)
   Genes: folP or AB1495_RS05140

4. Dihydrofolate reductase, EC 1.5.1.3
   7,8-Dihydrofolate + H+ + NADPH ⇌ NADP+ + 5,6,7,8-Tetrahydrofolate  (cytosol)

5. S-adenosylmethione:2-demthylmenaquinole methyltransferase (menaquinone 8), EC 2.1.1.163
   2-Demethylmenaquinol 8 + S-Adenosyl-L-methionine → S-Adenosyl-L-homocysteine + H+ + Menaquinol 8  (cytosol)
   Genes: ubiE

6. Biotin synthase (ala-L producing)
   L-Cysteine + Dethiobiotin → L-Alanine + Biotin + 2 H+  (cytosol)
   Genes: bioB

7. Alanine transaminase
   L-Alanine + Pyridoxal 5'-phosphate → Pyridoxamine 5'-phosphate + Pyruvate  (cytosol)
   Genes: glyA

8. Hypothetical enyme, EC 3.1.3.74
   H2O + Pyridoxamine 5'-phosphate → Phosphate + Pyridoxamine  (cytosol)
   Genes: AB1495_RS11955

9. Pyridoxamine 5'-phosphate oxidase, EC 1.4.3.5
   H2O + O2 + Pyridoxamine 5'-phosphate → Hydrogen peroxide + Ammonium + Pyridoxal 5'-phosphate  (cytosol)
   Genes: pdxH

10. D-alanine transaminase
   D-Alanine + Pyridoxal 5'-phosphate → Pyridoxamine 5'-phosphate + Pyruvate  (cytosol)
   Genes: glyA

11. Pyridoxal 5-phosphate phosphatase, EC 3.1.3.74
   H2O + Pyridoxal 5'-phosphate → Phosphate + Pyridoxal  (cytosol)
   Genes: AB1495_RS11955

12. Pyridoxal kinase, EC 2.7.1.35
   ATP + Pyridoxal → ADP + H+ + Pyridoxal 5'-phosphate  (cytosol)

13. Biotin synthase, EC 2.8.1.6
   Dethiobiotin + 2 Sulfur ⇌ Biotin + Hydrogen sulfide  (cytosol)

14. Biotin synthase, EC 2.8.1.6
   S-Adenosyl-L-methionine + Dethiobiotin + Sulfur → Biotin + 5'-Deoxyadenosine + H+ + L-Methionine  (cytosol)
   Genes: bioB

15. 5'-deoxyadenosine nuclosidase
   5'-Deoxyadenosine + H2O → 5'-deoxyribose + Adenine  (cytosol)

16. Cyclic pyranopterin monophosphate synthase, EC 4.1.99.18
   GTP + H2O → Cyclic pyranopterin monophosphate + Diphosphate  (cytosol)
   Genes: moaA and moaC

17. Molybdopterin synthase
   Cyclic pyranopterin monophosphate + Cu2+ + 2 MoaD Protein with thiocarboxylate → 5 H+ + 2 MoaD Protein with carboxylate + Molybdopterin  (cytosol)
   Genes: moaD and AB1495_RS03055

18. Molybdopterin synthase sulfurylase
   ATP + H+ + MoaD Protein with carboxylate → MoaD Protein with bound AMP + Diphosphate  (cytosol)
   Genes: AB1495_RS12675

19. MoaD sulfuration (nadh, assumed)
   IscS with bound sulfur + MoaD Protein with bound AMP + NADH → AMP + IscS sulfur acceptor protein + MoaD Protein with thiocarboxylate + NAD+  (cytosol)

20. ISC Cysteine desulfuration
   L-Cysteine + IscS sulfur acceptor protein → L-Alanine + IscS with bound sulfur  (cytosol)
   Genes: AB1495_RS12930

21. Molybdopterin adenylyltransferase, EC 2.7.7.75
   ATP + H+ + Molybdopterin → Adenylated molybdopterin + Diphosphate  (cytosol)
   Genes: moaB

22. Bis-molybdenum cofactor synthase
   Molybdenum cofactor + Adenylated molybdopterin → AMP + Bis-molybdenum cofactor + Cu2+  (cytosol)
   Genes: AB1495_RS00095 or AB1495_RS02895

23. Bis-molybdopterin guanine dinucleotide synthase (single GDP)
   Bis-molybdenum cofactor + GTP + H+ → Bis-molybdopterin mono-guanine dinucleotide + Diphosphate  (cytosol)
   Genes: mobB or mobA or AB1495_RS02910

24. Bis-molybdopterin guanine dinucleotide synthase
   Bis-molybdopterin mono-guanine dinucleotide + GTP + H+ → Bis-molybdopterin guanine dinucleotide + Diphosphate  (cytosol)
   Genes: mobB or mobA or AB1495_RS02910

25. Molybdenum cofactor synthase
   2 H+ + Molybdate + Adenylated molybdopterin → AMP + Cu2+ + H2O + Molybdenum cofactor  (cytosol)
   Genes: AB1495_RS00095 or AB1495_RS02895

26. 3,4-Dihydroxy-2-butanone-4-phosphate synthase, EC 4.1.99.12
   D-Ribulose 5-phosphate → 3,4-dihydroxy-2-butanone 4-phosphate + Formate + H+  (cytosol)
   Genes: ribB or ribA

27. Riboflavin synthase, EC 2.5.1.78
   4-(1-D-Ribitylamino)-5-aminouracil + 3,4-dihydroxy-2-butanone 4-phosphate → 6,7-Dimethyl-8-(1-D-ribityl)lumazine + 2 H2O + Phosphate  (cytosol)
   Genes: AB1495_RS06665

28. Riboflavin synthase, EC 2.5.1.9
   2 6,7-Dimethyl-8-(1-D-ribityl)lumazine → 4-(1-D-Ribitylamino)-5-aminouracil + Riboflavin  (cytosol)
   Genes: AB1495_RS01495 or AB1495_RS01510

29. Riboflavin kinase, EC 2.7.1.26
   ATP + Riboflavin → ADP + FMN + H+  (cytosol)
   Genes: AB1495_RS02695

30. FMN adenylyltransferase, EC 2.7.7.2
   ATP + FMN + H+ → FAD + Diphosphate  (cytosol)
   Genes: AB1495_RS02695

31. FMN reductase, EC 1.5.1.42
   FMN + H+ + NADH → Reduced FMN + NAD+  (cytosol)
   Genes: AB1495_RS12630

32. 1,4-dihydroxy-2-napthoyl-CoA synthase
   H+ + O-Succinylbenzoyl-CoA → 1,4-dihydroxy-2-napthoyl-CoA + H2O  (cytosol)

33. 1,4-dihydroxy-2-napthoyl-CoA thioesterase
   1,4-dihydroxy-2-napthoyl-CoA + H2O → CoA + 1,4-Dihydroxy-2-naphthoate + H+  (cytosol)
   Genes: ybgC

34. 1,4-dihydroxy-2-naphthoate octaprenyltransferase
   1,4-Dihydroxy-2-naphthoate + All-trans-Octaprenyl diphosphate → 2-Demethylmenaquinone 8 + CO2 + H+ + Diphosphate  (cytosol)

35. S-adenosylmethione:2-demethylmenaquinone methyltransferase
   2-Demethylmenaquinone 8 + S-Adenosyl-L-methionine → S-Adenosyl-L-homocysteine + H+ + Menaquinone 8  (cytosol)
   Genes: ubiE

36. 1-Deoxy-D-xylulose kinase, EC 2.7.1
   ATP + 1-deoxy-D-xylulose → ADP + 1-deoxy-D-xylulose 5-phosphate + H+  (cytosol)
   Genes: xylB

37. 1-deoxy-D-xylulose reductoisomerase, EC 1.1.1.267
   1-deoxy-D-xylulose 5-phosphate + H+ + NADPH → 2-C-methyl-D-erythritol 4-phosphate + NADP+  (cytosol)
   Genes: dxr

38. 2-C-methyl-D-erythritol 4-phosphate cytidylyltransferase, EC 2.7.7.60
   2-C-methyl-D-erythritol 4-phosphate + CTP + H+ → 4-(cytidine 5'-diphospho)-2-C-methyl-D-erythritol + Diphosphate  (cytosol)

39. 4-(cytidine 5'-diphospho)-2-C-methyl-D-erythritol kinase, EC 2.7.1.148
   4-(cytidine 5'-diphospho)-2-C-methyl-D-erythritol + ATP → 2-phospho-4-(cytidine 5'-diphospho)-2-C-methyl-D-erythritol + ADP + H+  (cytosol)
   Genes: AB1495_RS02860

40. 2-C-methyl-D-erythritol 2,4-cyclodiphosphate synthase, EC 4.6.1.12
   2-phospho-4-(cytidine 5'-diphospho)-2-C-methyl-D-erythritol → 2-C-methyl-D-erythritol 2,4-cyclodiphosphate + CMP  (cytosol)
   Genes: AB1495_RS13635

41. 2C-methyl-D-erythritol 2,4 cyclodiphosphate dehydratase
   2-C-methyl-D-erythritol 2,4-cyclodiphosphate + NADH → 1-hydroxy-2-methyl-2-(E)-butenyl 4-diphosphate + H2O + NAD+  (cytosol)
   Genes: ispG

42. 1-hydroxy-2-methyl-2-(E)-butenyl 4-diphosphate reductase (dmpp), EC 1.17.1.2
   H+ + 1-hydroxy-2-methyl-2-(E)-butenyl 4-diphosphate + NADH → Dimethylallyl diphosphate + H2O + NAD+  (cytosol)
   Genes: WP_005849413.1 or ispH

43. Dimethylallyltranstransferase, EC 2.5.1.1
   Dimethylallyl diphosphate + Isopentenyl diphosphate → Geranyl diphosphate + Diphosphate  (cytosol)
   Genes: AB1495_RS02855 or WP_074636292.1

44. Geranyltranstransferase, EC 2.5.1.10
   Geranyl diphosphate + Isopentenyl diphosphate → Farnesyl diphosphate + Diphosphate  (cytosol)
   Genes: AB1495_RS02855 or WP_074636292.1

45. Heme O synthase, EC 2.5.1.-
   Farnesyl diphosphate + H2O + Protoheme → Heme O + Diphosphate  (cytosol)
   Genes: cyoE

46. Octaprenyl pyrophosphate synthase, EC 2.5.1.90
   Farnesyl diphosphate + 5 Isopentenyl diphosphate → All-trans-Octaprenyl diphosphate + 5 Diphosphate  (cytosol)
   Genes: AB1495_RS02855

47. Hydroxybenzoate octaprenyltransferase, EC 2.5.1.39
   4-Hydroxybenzoate + All-trans-Octaprenyl diphosphate → 3-Octaprenyl-4-hydroxybenzoate + Diphosphate  (cytosol)
   Genes: ubiA

48. Octaprenyl-hydroxybenzoate decarboxylase, EC 4.1.1.98
   3-Octaprenyl-4-hydroxybenzoate + H+ → 2-Octaprenylphenol + CO2  (cytosol)

49. 2-Octaprenylphenol hydroxylase
   2-Octaprenylphenol + 0.5 O2 → 2-Octaprenyl-6-hydroxyphenol  (cytosol)
   Genes: ubiB

50. Undecaprenyl diphosphate synthase, EC 2.5.1, 2.5.1.31, 2.5.1.
   Farnesyl diphosphate + 8 Isopentenyl diphosphate → 8 Diphosphate + Undecaprenyl diphosphate  (cytosol)
   Genes: uppS

51. Isopentenyl-diphosphate D-isomerase, EC 5.3.3.2
   Isopentenyl diphosphate ⇌ Dimethylallyl diphosphate  (cytosol)
   Genes: idi

52. 1-hydroxy-2-methyl-2-(E)-butenyl 4-diphosphate reductase (ipdp), EC 1.17.1.2
   H+ + 1-hydroxy-2-methyl-2-(E)-butenyl 4-diphosphate + NADH → H2O + Isopentenyl diphosphate + NAD+  (cytosol)
   Genes: WP_005849413.1 or ispH

53. Pyridoxine 5'-phosphate synthase
   1-deoxy-D-xylulose 5-phosphate + NAD+ + O-Phospho-4-hydroxy-L-threonine → CO2 + H+ + 2 H2O + NADH + Pyridoxine 5'-phosphate + Phosphate  (cytosol)
   Genes: AB1495_RS03700 and pdxA

54. Pyridoxine 5'-phosphate oxidase, EC 1.4.3.5
   O2 + Pyridoxine 5'-phosphate → Hydrogen peroxide + Pyridoxal 5'-phosphate  (cytosol)
   Genes: pdxH

55. Pyridoxine 5-phosphate phosphatase, EC 3.1.3.74
   H2O + Pyridoxine 5'-phosphate → Phosphate + Pyridoxine  (cytosol)
   Genes: AB1495_RS11955

56. Erythrose 4-phosphate dehydrogenase, EC 1.2.1.72
   D-Erythrose 4-phosphate + H2O + NAD+ ⇌ 4-Phospho-D-erythronate + 2 H+ + NADH  (cytosol)
   Genes: gap

57. Erythronate 4-phosphate (4per) dehydrogenase, EC 1.1.1.290
   4-Phospho-D-erythronate + NAD+ ⇌ H+ + NADH + 2-Oxo-3-hydroxy-4-phosphobutanoate  (cytosol)

58. O-Phospho-4-hydroxy-L-threonine:2-oxoglutarate aminotransferase, EC 2.6.1.52
   L-Glutamate + 2-Oxo-3-hydroxy-4-phosphobutanoate ⇌ 2-Oxoglutarate + O-Phospho-4-hydroxy-L-threonine  (cytosol)

59. 4-Hydroxy-L-threonine synthase, EC 4.2.3.1
   H2O + O-Phospho-4-hydroxy-L-threonine → 4-Hydroxy-L-threonine + Phosphate  (cytosol)
   Genes: thrC

60. 4-Hydroxy-L-threonine kinase, EC 2.7.1
   4-Hydroxy-L-threonine + ATP → ADP + H+ + O-Phospho-4-hydroxy-L-threonine  (cytosol)

61. GDP diphosphokinase, EC 2.7.6.5
   ATP + GDP → AMP + H+ + Guanosine 3',5'-bis(diphosphate)  (cytosol)
   Genes: AB1495_RS03710

62. Guanosine-3',5'-bis(diphosphate) 3'-diphosphatase, EC 3.1.7.2
   H2O + Guanosine 3',5'-bis(diphosphate) → GDP + Diphosphate  (cytosol)
   Genes: AB1495_RS03710

63. Gamma-glutamylcysteine synthetase, EC 6.3.2.2
   ATP + L-Cysteine + L-Glutamate → ADP + Gamma-L-Glutamyl-L-cysteine + H+ + Phosphate  (cytosol)

64. Glutathione synthetase, EC 6.3.2.3
   ATP + Gamma-L-Glutamyl-L-cysteine + Glycine → ADP + Reduced glutathione + H+ + Phosphate  (cytosol)
   Genes: gshB

65. Formaldehyde glutathione ligase (spontaneous), EC 4.4.1.22
   Formaldehyde + Reduced glutathione ⇌ Hydroxymethylglutathione  (cytosol)
   Genes: none (spontaneous)

66. Formaldehyde dehydrogenase, EC 1.1.1, 1.1.1.284
   Hydroxymethylglutathione + NAD+ ⇌ S-Formylglutathione + H+ + NADH  (cytosol)
   Genes: AB1495_RS10440 or WP_074635756.1

67. S-Formylglutathione hydralase, EC 3.1.2.12
   S-Formylglutathione + H2O → Formate + Reduced glutathione + H+  (cytosol)
   Genes: fghA

68. Glutathione oxidoreductase, EC 1.8.1.7
   Oxidized glutathione + H+ + NADPH ⇌ 2 Reduced glutathione + NADP+  (cytosol)
   Genes: WP_009824455.1 or AB1495_RS11375

69. Glutathione hydralase (periplasmic), EC 3.4.19, 3.4.19.13
   Reduced glutathione + H2O → Cys-Gly + L-Glutamate  (periplasm)
   Genes: AB1495_RS07225

70. GTP cyclohydrolase I, EC 3.5.4.16
   GTP + H2O → 2-Amino-4-hydroxy-6-(erythro-1,2,3-trihydroxypropyl)dihydropteridine triphosphate + Formate + H+  (cytosol)
   Genes: folE2 or queF

71. Dihydroneopterin triphosphate pyrophosphatase, EC 3.6.1.67
   2-Amino-4-hydroxy-6-(erythro-1,2,3-trihydroxypropyl)dihydropteridine triphosphate + H2O → Dihydroneopterin monophosphate + H+ + Diphosphate  (cytosol)
   Genes: mutT or AB1495_RS07150 or recQ or AB1495_RS17125 or WP_074637769.1

72. Dihydroneopterin monophosphate dephosphorylase, EC 3.6.1.-
   Dihydroneopterin monophosphate + H2O → Dihydroneopterin + Phosphate  (cytosol)
   Genes: AB1495_RS07150 or recQ or AB1495_RS17125 or WP_074637769.1

73. Dihydroneopterin aldolase reversible, EC 4.1.2.25
   Dihydroneopterin ⇌ 6-hydroxymethyl dihydropterin + Glycolaldehyde  (cytosol)
   Genes: fsa or AB1495_RS01000

74. 6-hydroxymethyl-dihydropterin pyrophosphokinase, EC 2.7.6.3
   6-hydroxymethyl dihydropterin + ATP → 6-hydroxymethyl-dihydropterin pyrophosphate + AMP + H+  (cytosol)
   Genes: WP_074637333.1

75. GTP cyclohydrolase II (25drapp), EC 3.5.4.25
   GTP + 3 H2O → 2,5-Diamino-6-(ribosylamino)-4-(3H)-pyrimidinone 5'-phosphate + Formate + 2 H+ + Diphosphate  (cytosol)
   Genes: ribB or ribA

76. Diaminohydroxyphosphoribosylaminopryrimidine deaminase (25drapp), EC 3.5.4.26
   2,5-Diamino-6-(ribosylamino)-4-(3H)-pyrimidinone 5'-phosphate + H+ + H2O → 5-Amino-6-(5'-phosphoribosylamino)uracil + Ammonium  (cytosol)
   Genes: ribD

77. 5-amino-6-(5-phosphoribosylamino)uracil reductase, EC 1.1.1.193
   5-Amino-6-(5'-phosphoribosylamino)uracil + H+ + NADPH → 5-Amino-6-(5'-phosphoribitylamino)uracil + NADP+  (cytosol)
   Genes: ribD

78. Pyrimidine phosphatase, EC 3.1.3.-
   5-Amino-6-(5'-phosphoribitylamino)uracil + H2O → 4-(1-D-Ribitylamino)-5-aminouracil + Phosphate  (cytosol)

79. GTP diphosphokinase, EC 2.7.6.5
   ATP + GTP → AMP + Guanosine 3'-diphosphate 5'-triphosphate + H+  (cytosol)
   Genes: AB1495_RS03710

80. Guanosine 3'-diphosphate 5'-triphosphate 3'-diphosphatase, EC 3.1.7.2
   Guanosine 3'-diphosphate 5'-triphosphate + H2O → GTP + Diphosphate  (cytosol)
   Genes: AB1495_RS03710

81. Hydroxyethylthiazole kinase, EC 2.7.1.50
   4-Methyl-5-(2-hydroxyethyl)-thiazole + ATP → 4-Methyl-5-(2-phosphoethyl)-thiazole + ADP + H+  (cytosol)

82. Thiamine-phosphate diphosphorylase, EC 2.5.1.3
   2-Methyl-4-amino-5-hydroxymethylpyrimidine diphosphate + 4-Methyl-5-(2-phosphoethyl)-thiazole + H+ → Diphosphate + Thiamin monophosphate  (cytosol)
   Genes: AB1495_RS12680 or AB1495_RS14485 or thiD

83. Thiamine-phosphate kinase, EC 2.7.4.16
   ATP + Thiamin monophosphate → ADP + Thiamine diphosphate  (cytosol)

84. Hydroxymethylpyrimidine kinase (ATP), EC 2.7.1.49
   4-Amino-5-hydroxymethyl-2-methylpyrimidine + ATP → 4-Amino-2-methyl-5-phosphomethylpyrimidine + ADP + H+  (cytosol)
   Genes: thiD

85. Phosphomethylpyrimidine kinase, EC 2.7.4.7
   4-Amino-2-methyl-5-phosphomethylpyrimidine + ATP → 2-Methyl-4-amino-5-hydroxymethylpyrimidine diphosphate + ADP  (cytosol)
   Genes: thiD

86. Lipoyl(octanoyl) transferase
   H+ + Octanoyl-ACP (n-C8:0ACP) → Acyl carrier protein + Octanoate (protein bound)  (cytosol)
   Genes: lipB

87. Lipoate synthase
   [4Fe-4S] iron-sulfur cluster + 2 S-Adenosyl-L-methionine + H+ + NAD+ + Octanoate (protein bound) → [2Fe-2S] iron-sulfur cluster + 2 5'-Deoxyadenosine + 2 Fe2+ + Lipoate (protein bound) + 2 L-Methionine + NADH  (cytosol)
   Genes: lipA

88. Biotin synthase
   [2Fe-2S] iron-sulfur cluster + S-Adenosyl-L-methionine + Dethiobiotin → [2Fe-1S] desulfurated iron-sulfur cluster + Biotin + 5'-Deoxyadenosine + H+ + L-Methionine  (cytosol)
   Genes: bioB

89. SUF [2Fe-2S] regeneration
   [2Fe-1S] desulfurated iron-sulfur cluster + ATP + H2O + SufBCD scaffold complex + SufSE with bound sulfur → ADP + 5 H+ + Phosphate + SufBCD with bound [2Fe-2S] cluster + SufSE sulfur acceptor complex  (cytosol)
   Genes: sufC and AB1495_RS14340 and AB1495_RS12970 and sufD and WP_074635015.1

90. SUF [2Fe-2S] Synthesis II
   ATP + FADH2 + 2 Fe2+ + H2O + SufBCD with bound [2Fe-2S] cluster + 2 SufSE with bound sulfur → ADP + FAD + 7 H+ + Phosphate + SufBCD with two bound [2Fe-2S] clusters + 2 SufSE sulfur acceptor complex  (cytosol)

91. SUF [4Fe-4S] Reduction
   FADH2 + 2 H+ + SufBCD with two bound [2Fe-2S] clusters → FAD + SufBCD with bound [4Fe-4S] cluster  (cytosol)
   Genes: sufC and sufD and WP_074635015.1

92. SUF [4Fe-4S] Transfer
   4 H+ + SufBCD with bound [4Fe-4S] cluster → [4Fe-4S] iron-sulfur cluster + SufBCD scaffold complex  (cytosol)
   Genes: sufC and sufD and WP_074635015.1 and AB1495_RS12605

93. SUF Cysteine desulfuration
   L-Cysteine + SufSE sulfur acceptor complex → L-Alanine + SufSE with bound sulfur  (cytosol)
   Genes: AB1495_RS14340 and AB1495_RS12970

94. SUF [2Fe-2S] Transfer
   4 H+ + SufBCD with bound [2Fe-2S] cluster → [2Fe-2S] iron-sulfur cluster + SufBCD scaffold complex  (cytosol)
   Genes: sufC and sufD and WP_074635015.1 and AB1495_RS12605

95. Ferrochelatase, EC 4.99.1.1
   Fe2+ + Protoporphyrin → 2 H+ + Protoheme  (cytosol)
   Genes: hemH

96. Sirohydrochlorin ferrochelatase, EC 4.99.1.4
   Fe2+ + Sirohydrochlorin → 3 H+ + Siroheme  (cytosol)
   Genes: rsmI or cysG or cysG

97. 3-methyl-2-oxobutanoate hydroxymethyltransferase, EC 2.1.2.11
   3-Methyl-2-oxobutanoate + H2O + 5,10-Methylenetetrahydrofolate → 2-Dehydropantoate + 5,6,7,8-Tetrahydrofolate  (cytosol)
   Genes: panB

98. 2-dehydropantoate 2-reductase, EC 1.1.1.169
   2-Dehydropantoate + H+ + NADPH → NADP+ + (R)-Pantoate  (cytosol)
   Genes: ilvC or AB1495_RS08720

99. Pantothenate synthase, EC 6.3.2.1
   Beta-Alanine + ATP + (R)-Pantoate → AMP + H+ + (R)-Pantothenate + Diphosphate  (cytosol)
   Genes: panC

100. Pantothenate kinase, EC 2.7.1.33
   ATP + (R)-Pantothenate → D-4'-Phosphopantothenate + ADP + H+  (cytosol)
   Genes: AB1495_RS00350

101. Phosphopantothenate-cysteine ligase, EC 6.3.2.5
   D-4'-Phosphopantothenate + CTP + L-Cysteine → N-((R)-4-Phosphopantothenoyl)-L-cysteine + CMP + H+ + Diphosphate  (cytosol)
   Genes: coaBC

102. Phosphopantothenoylcysteine decarboxylase, EC 4.1.1.36
   N-((R)-4-Phosphopantothenoyl)-L-cysteine + H+ → CO2 + Pantetheine 4'-phosphate  (cytosol)
   Genes: coaBC

103. Pantetheine-phosphate adenylyltransferase, EC 2.7.7.3
   ATP + H+ + Pantetheine 4'-phosphate → Dephospho-CoA + Diphosphate  (cytosol)
   Genes: coaD

104. Dephospho-CoA kinase, EC 2.7.1.24
   ATP + Dephospho-CoA → ADP + CoA + H+  (cytosol)
   Genes: coaE

105. NAD diphosphatase, EC 3.6.1.9
   H2O + NAD+ → AMP + 2 H+ + NMN  (cytosol)
   Genes: ligA or nudC

106. NAD kinase, EC 2.7.1.23
   ATP + NAD+ → ADP + H+ + NADP+  (cytosol)
   Genes: AB1495_RS02510

107. NAD synthase (nh3), EC 6.3.1.5
   ATP + Deamino-NAD+ + Ammonium → AMP + H+ + NAD+ + Diphosphate  (cytosol)
   Genes: AB1495_RS07750

108. Nmn hydrolysis, EC 3.1.3.5
   H2O + NMN → Phosphate + N Ribosylnicotinamide C11H15N2O5  (extracellular space)
   Genes: queD

109. Nicotinamidase, EC 3.5.1.19
   H2O + Nicotinamide → Nicotinate + Ammonium  (cytosol)
   Genes: WP_074636519.1 or WP_074637487.1

110. Nicotinic acid mononucleotide pyrophosphorylase, EC 6.3.4.21
   ATP + H2O + Nicotinate + 5-Phospho-alpha-D-ribose 1-diphosphate → ADP + Nicotinate D-ribonucleotide + Phosphate + Diphosphate  (cytosol)
   Genes: pncB

111. Ribosylnicotinamide kinase, EC 2.7.1.22
   ATP + N Ribosylnicotinamide C11H15N2O5 → ADP + H+ + NMN  (cytosol)
   Genes: AB1495_RS10485

112. Coproporphyrinogen oxidase (O2 required), EC 1.3.3.3
   Coproporphyrinogen III + 2 H+ + O2 → 2 CO2 + 2 H2O + Protoporphyrinogen IX  (cytosol)
   Genes: hemF

113. Protoporphyrinogen oxidase (aerobic), EC 1.3.3.4
   1.5 O2 + Protoporphyrinogen IX → 3 H2O + Protoporphyrin  (cytosol)
   Genes: prmC or AB1495_RS04500 or AB1495_RS06060

114. Oxygen Independent coproporphyrinogen-III oxidase, EC 1.3.99.22
   2 S-Adenosyl-L-methionine + Coproporphyrinogen III → 2 CO2 + 2 5'-Deoxyadenosine + 2 L-Methionine + Protoporphyrinogen IX  (cytosol)
   Genes: hemW

115. Glutamate-1-semialdehyde aminotransferase, EC 5.4.3.8
   L-Glutamate 1-semialdehyde ⇌ 5-Amino-4-oxopentanoate  (cytosol)

116. Porphobilinogen synthase, EC 4.2.1.24
   2 5-Amino-4-oxopentanoate → H+ + 2 H2O + Porphobilinogen  (cytosol)
   Genes: hemB

117. Hydroxymethylbilane synthase, EC 4.3.1.8
   H2O + 4 Porphobilinogen → Hydroxymethylbilane + 4 Ammonium  (cytosol)
   Genes: hemC

118. Uroporphyrinogen-III synthase, EC 4.2.1.75
   Hydroxymethylbilane → H2O + Uroporphyrinogen III  (cytosol)
   Genes: cobA

119. Uroporphyrinogen methyltransferase, EC 2.1.1.107
   2 S-Adenosyl-L-methionine + Uroporphyrinogen III → 2 S-Adenosyl-L-homocysteine + Dihydrosirohydrochlorin + H+  (cytosol)
   Genes: cobA or rsmI or cysG or cysG

120. Sirohydrochlorin dehydrogenase (NAD), EC 1.3.1.76
   Dihydrosirohydrochlorin + NAD+ → H+ + NADH + Sirohydrochlorin  (cytosol)
   Genes: rsmI or cysG or cysG

121. SHCHD3
   Dihydrosirohydrochlorin + NAD+ → H+ + NADH + Sirohydrochlorin 2  (cytosol)
   Genes: rsmI

122. Uroporphyrinogen decarboxylase (uroporphyrinogen III), EC 4.1.1.37
   4 H+ + Uroporphyrinogen III → 4 CO2 + Coproporphyrinogen III  (cytosol)
   Genes: hemE

123. Glutamyl-tRNA reductase, EC 1.2.1.70
   L-Glutamyl-tRNA(Glu) + H+ + NADPH → L-Glutamate 1-semialdehyde + NADP+ + TRNA (Glu)  (cytosol)

124. Glutamyl-tRNA synthetase, EC 6.1.1.24
   ATP + L-Glutamate + TRNA (Glu) → AMP + L-Glutamyl-tRNA(Glu) + Diphosphate  (cytosol)
   Genes: gltX or gluQRS or gltX